Organism: Agromyces tardus. Proteins placed by automatic annotation (unreviewed entries).

Sub-pathway: 2-amino-4-hydroxy-6-hydroxymethyl-7,8-dihydropteridine diphosphate from 7,8-dihydroneopterin triphosphate
Step 3 of 4: dihydroneopterin aldolase (EC 4.1.2.25). Genes: folB (EDM22_11525, A0A3M8A9F6)
  7,8-dihydroneopterin = 6-hydroxymethyl-7,8-dihydropterin + glycolaldehyde [RHEA:10540]
Step 4 of 4: 2-amino-4-hydroxy-6-hydroxymethyldihydropteridine diphosphokinase (EC 2.7.6.3). Genes: folK (EDM22_11530, A0A3M8A9I3)
  6-hydroxymethyl-7,8-dihydropterin + ATP = (7,8-dihydropterin-6-yl)methyl diphosphate + AMP + H(+) [RHEA:11412]

Sub-pathway: 5,6,7,8-tetrahydrofolate from 7,8-dihydrofolate
Step 1 of 1: dihydrofolate reductase (EC 1.5.1.3). Genes: EDM22_09980 (A0A3M8ADT4)
  (6S)-5,6,7,8-tetrahydrofolate + NADP(+) = 7,8-dihydrofolate + NADPH + H(+) [RHEA:15009]

Not placed at a step:
Other members. Genes: folP (EDM22_14855, A0A3M8A4B5)

Pathway: tetrahydrofolate biosynthesis (cofactor biosynthesis) in Agromyces tardus.
